UDP-alpha-D-glucuronate biosynthesis in Sphingomonas rubra

Class: Nucleotide-sugar biosynthesis. Proteins placed by automatic annotation (unreviewed entries).

Sub-pathway: UDP-alpha-D-glucuronate from UDP-alpha-D-glucose
Step 1 of 1: UDP-glucose 6-dehydrogenase (EC 1.1.1.22). Genes: SAMN04488241_102161 (A0A1I5QNL9)
  UDP-alpha-D-glucose + 2 NAD(+) + H2O = UDP-alpha-D-glucuronate + 2 NADH + 3 H(+) [RHEA:23596]
